# Pyrimidine metabolism - Simiduia litorea
KEGG pathway slio00240
Organism: Simiduia litorea (Prokaryotes > Bacteria > other Gammaproteobacteria > Simiduia)
Genes are placed on KEGG's reference pathway by orthology. The organism may not use every step.
Only part of this genome's gene assignments is listed here.
Class: Metabolism > Nucleotide metabolism

## Pyrimidine ribonucleotide biosynthesis, UMP => UDP/UTP,CDP/CTP (module M00052, partly present)
Step 1: UMP <=> UDP. ATP + UMP <=> ADP + UDP (R00158, EC 2.7.4.22). Catalysed by uridylate kinase: pyrH (R50072_24220).
Step 2: UDP <=> UTP. ATP + UDP <=> ADP + UTP (R00156, EC 2.7.4.6). Catalysed by nucleoside-diphosphate kinase: ndk (R50072_12910).
Step 3: UTP => CTP. Reaction R00571 or R00573.
Step 4: CTP <=> CDP. ATP + CDP <=> ADP + CTP (R00570, EC 2.7.4.6). Catalysed by nucleoside-diphosphate kinase: ndk.

## Further reactions
- L-Glutamine => Carbamoyl phosphate. 2 ATP + L-Glutamine + HCO3- + H2O <=> 2 ADP + Orthophosphate + L-Glutamate + Carbamoyl phosphate (R00575, EC 6.3.5.5). Catalysed by carbamoyl-phosphate synthase large subunit: carB (R50072_29550); carbamoyl-phosphate synthase small subunit: carA (R50072_29560).
- N-Carbamoyl-L-aspartate <=> (S)-Dihydroorotate. (S)-Dihydroorotate + H2O <=> N-Carbamoyl-L-aspartate (R01993, EC 3.5.2.3). Catalysed by dihydroorotase: pyrC (R50072_30420).
- Orotate + 5-Phospho-alpha-D-ribose 1-diphosphate <=> Orotidine 5'-phosphate. Orotidine 5'-phosphate + Diphosphate <=> Orotate + 5-Phospho-alpha-D-ribose 1-diphosphate (R01870, EC 2.4.2.10). Catalysed by orotate phosphoribosyltransferase: pyrE (R50072_39010).
- Orotidine 5'-phosphate => UMP. Orotidine 5'-phosphate <=> UMP + CO2 (R00965, EC 4.1.1.23). Catalysed by orotidine-5'-phosphate decarboxylase: pyrF (R50072_19910).
- dUDP <=> dUTP. ATP + dUDP <=> ADP + dUTP (R02331, EC 2.7.4.6). Catalysed by nucleoside-diphosphate kinase: ndk.
- dTMP => dTDP. ATP + dTMP <=> ADP + dTDP (R02094, EC 2.7.4.9). Catalysed by dTMP kinase: tmk (R50072_17770).
- dTDP <=> dTTP. ATP + dTDP <=> ADP + dTTP (R02093, EC 2.7.4.6). Catalysed by nucleoside-diphosphate kinase: ndk.
- UMP => Uridine. UMP + H2O <=> Uridine + Orthophosphate (R00963, EC 3.1.3.5). Catalysed by 5'-nucleotidase: R50072_18530.
- dUMP => dUDP. ATP + dUMP <=> ADP + dUDP (R02098, EC 2.7.4.9). Catalysed by dTMP kinase: tmk.
- dUMP => Deoxyuridine. dUMP + H2O <=> Deoxyuridine + Orthophosphate (R02102, EC 3.1.3.5, 3.1.3.89). Catalysed by 5'-nucleotidase: R50072_18530; 5'-deoxynucleotidase: yfbR (R50072_29800).
- dTMP => Thymidine. dTMP + H2O <=> Thymidine + Orthophosphate (R01569, EC 3.1.3.5, 3.1.3.89). Catalysed by 5'-nucleotidase: R50072_18530; 5'-deoxynucleotidase: yfbR.
- dTTP => dTMP. dTTP + H2O <=> dTMP + Diphosphate (R11323, EC 3.6.1.9). Catalysed by nucleoside triphosphate diphosphatase: mazG (R50072_18460).
- UTP => UMP. UTP + H2O <=> UMP + Diphosphate (R00662, EC 3.6.1.9). Catalysed by nucleoside triphosphate diphosphatase: mazG.
- CTP => CMP. CTP + H2O <=> CMP + Diphosphate (R00515, EC 3.6.1.9). Catalysed by nucleoside triphosphate diphosphatase: mazG.
- CMP => Cytidine. CMP + H2O <=> Cytidine + Orthophosphate (R00511, EC 3.1.3.5). Catalysed by 5'-nucleotidase: R50072_18530.
- CMP <=> CDP. ATP + CMP <=> ADP + CDP (R00512, EC 2.7.4.25). Catalysed by CMP/dCMP kinase: cmk (R50072_19990).
- dCDP <=> dCTP. ATP + dCDP <=> ADP + dCTP (R02326, EC 2.7.4.6). Catalysed by nucleoside-diphosphate kinase: ndk.
- dCMP => Deoxycytidine. dCMP + H2O <=> Deoxycytidine + Orthophosphate (R01664, EC 3.1.3.5, 3.1.3.89). Catalysed by 5'-nucleotidase: R50072_18530; 5'-deoxynucleotidase: yfbR.
- dCMP <=> dCDP. ATP + dCMP <=> ADP + dCDP (R01665, EC 2.7.4.25). Catalysed by CMP/dCMP kinase: cmk.
- 2'-Deoxy-5-hydroxymethylcytidine-5'-diphosphate => 2'-Deoxy-5-hydroxymethylcytidine-5'-triphosphate. 2'-Deoxy-5-hydroxymethylcytidine-5'-diphosphate + ATP <=> 2'-Deoxy-5-hydroxymethylcytidine-5'-triphosphate + ADP (R00139, EC 2.7.4.6). Catalysed by nucleoside-diphosphate kinase: ndk.
- dCTP => dUTP. dCTP + H2O <=> dUTP + Ammonia (R02325, EC 3.5.4.13). Catalysed by dCTP deaminase: dcd (R50072_27570).
